Cysteine and methionine metabolism - Celeribacter baekdonensis
KEGG pathway cbak00270
Organism: Celeribacter baekdonensis (Prokaryotes > Bacteria > Alphaproteobacteria > Celeribacter)
Projected from a reference pathway through KEGG orthologs, so not all of it need apply to this organism.
Only part of this genome's gene assignments is listed here.
Class: Metabolism > Amino acid metabolism

Cysteine biosynthesis, serine => cysteine (module M00021, complete in this genome)
(1) L-Serine <=> O-Acetyl-L-serine. L-Serine + Acetyl-CoA <=> O-Acetyl-L-serine + CoA (R00586, EC 2.3.1.30). Catalysed by serine O-acetyltransferase: cysE (DA792_06440).
(2) O-Acetyl-L-serine + Hydrogen sulfide => L-Cysteine. O-Acetyl-L-serine + Hydrogen sulfide <=> L-Cysteine + Acetate (R00897, EC 2.5.1.47). Catalysed by cysteine synthase: DA792_06680.

Further reactions
  5'-Methylthioadenosine => S-Methyl-5-thio-D-ribose 1-phosphate. 5'-Methylthioadenosine + Orthophosphate <=> Adenine + S-Methyl-5-thio-D-ribose 1-phosphate (R01402, EC 2.4.2.28). Catalysed by purine-nucleoside/S-methyl-5'-thioadenosine phosphorylase / adenosine deaminase: pgeF (DA792_13105).
  L-Homoserine <=> O-Succinyl-L-homoserine. Succinyl-CoA + L-Homoserine <=> CoA + O-Succinyl-L-homoserine (R01777, EC 2.3.1.46). Catalysed by homoserine O-succinyltransferase/O-acetyltransferase: DA792_06940.
  L-Cystathionine => L-Homocysteine. L-Cystathionine + H2O <=> L-Homocysteine + Ammonia + Pyruvate (R01286, EC 4.4.1.13). Catalysed by cysteine-S-conjugate beta-lyase: metC (DA792_01870).
  S-Adenosyl-L-methionine => S-Adenosyl-L-homocysteine. S-Adenosyl-L-methionine + DNA cytosine <=> S-Adenosyl-L-homocysteine + 5-Methylcytosine in DNA (R04858, EC 2.1.1.37). Catalysed by DNA (cytosine-5)-methyltransferase 1: DA792_05875.
  L-Homoserine => O-Acetyl-L-homoserine. Acetyl-CoA + L-Homoserine <=> CoA + O-Acetyl-L-homoserine (R01776, EC 2.3.1.31). Catalysed by homoserine O-succinyltransferase/O-acetyltransferase: DA792_06940.
  O-Succinyl-L-homoserine => L-Homocysteine. O-Succinyl-L-homoserine + Hydrogen sulfide <=> L-Homocysteine + Succinate (R01288, EC 2.5.1.-). Catalysed by O-succinylhomoserine sulfhydrylase: metZ (DA792_11735).
  L-Cysteine <=> Pyruvate. L-Cysteine + H2O <=> Hydrogen sulfide + Pyruvate + Ammonia (R00782, EC 4.4.1.13). Catalysed by cysteine-S-conjugate beta-lyase: metC.
  Mercaptopyruvate => 3-Mercaptolactate. 3-Mercaptolactate + NAD+ <=> Mercaptopyruvate + NADH + H+ (R03104, EC 1.1.1.27). Catalysed by L-lactate dehydrogenase: DA792_10905.
  L-Cystine => Thiocysteine. L-Cystine + H2O <=> Pyruvate + Ammonia + Thiocysteine (R02408, EC 4.4.1.13). Catalysed by cysteine-S-conjugate beta-lyase: metC.
  O-Phospho-L-serine <=> 3-Phosphonooxypyruvate. O-Phospho-L-serine + 2-Oxoglutarate <=> 3-Phosphonooxypyruvate + L-Glutamate (R04173, EC 2.6.1.52). Catalysed by phosphoserine aminotransferase: DA792_17320.
  3-Phosphonooxypyruvate <=> 3-Phospho-D-glycerate. 3-Phospho-D-glycerate + NAD+ <=> 3-Phosphonooxypyruvate + NADH + H+ (R01513, EC 1.1.1.95). Catalysed by D-3-phosphoglycerate dehydrogenase / 2-oxoglutarate reductase: DA792_09725, DA792_17315.
  O-Phospho-L-serine => L-Cysteine. O-Phospho-L-serine + Hydrogen sulfide <=> L-Cysteine + Orthophosphate (R07274, EC 2.5.1.47). Catalysed by cysteine synthase: DA792_06680.
  (2R)-3-Sulfolactate <=> 3-Sulfopyruvate. (2R)-3-Sulfolactate + NAD+ <=> 3-Sulfopyruvate + NADH + H+ (R07136, EC 1.1.1.37). Catalysed by malate dehydrogenase: mdh (DA792_14130).

Modules complete in this genome
  Cysteine biosynthesis, serine => cysteine (M00021)
